MapMan bin: Protein modification > glycosylation > N-linked glycosylation > dolichol-phosphate-linked oligosaccharide precursor assembly > flippase (RFT1)
Species: Acer truncatum
Database: MapMan bin assignment (PLAZA 5.0)
Identifier: 18.1.1.4.12
Parent bin: Protein modification > glycosylation > N-linked glycosylation > dolichol-phosphate-linked oligosaccharide precursor assembly

Genes assigned to this bin (1):
- Atru.chr1.817
